EMBL GEMs Algoriphagus zhangzhouensis DSM 25035: Inorganic Ion Transport and Metabolism
Organism: Algoriphagus zhangzhouensis DSM 25035
23 reactions and 11 genes.
The model file names no subsystems; reactions are grouped by the subsystem or pathway that their identifiers have in BiGG, VMH, KEGG or MetaCyc, so a group may be only a fragment of its pathway.

1. Calcium / sodium antiporter (1:1) (CAt6pp)
   Calcium [cytosol] + Sodium [periplasm] ⇌ Sodium [cytosol] + Calcium [periplasm]
   Genes: WP_073573184.1

2. Chloride transport out via proton antiport (2:1) (periplasm) (CLt3_2pp)
   H+ [cytosol] + 2 Chloride [periplasm] → 2 Chloride [cytosol] + H+ [periplasm]
   Genes: WP_073571226.1

3. Cobalt (Co+2) transport out via proton antiport (periplasm) (COBALT2t3pp)
   Co2+ [cytosol] + H+ [periplasm] → H+ [cytosol] + Co2+ [periplasm]
   Genes: WP_073570755.1

4. Iron (II) transport via ABC system (periplasm) (FE2abcpp)
   ATP [cytosol] + H2O [cytosol] + Fe2+ [periplasm] → ADP [cytosol] + Fe2+ [cytosol] + H+ [cytosol] + Phosphate [cytosol]
   Genes: WP_073572656.1

5. Fe-enterobactin transport via ABC system (periplasm) (FEENTERabcpp), EC 3.6.3.34
   ATP [cytosol] + H2O [cytosol] + Fe-enterobactin [periplasm] → ADP [cytosol] + Fe-enterobactin [cytosol] + H+ [cytosol] + Phosphate [cytosol]

6. Fe-enterobactin reduction (Fe(III)-unloading) (FEENTERR1)
   FADH2 + 2 Fe-enterobactin → 2 Enterochelin + FAD + 2 Fe2+ + 2 H+  (cytosol)

7. Enterochelin transport (secretion periplasm) (FEENTERtex)
   Enterochelin [periplasm] + H+ [periplasm] → H+ [cytosol] + Enterochelin [extracellular space]
   Genes: WP_073572665.1

8. Potassium transport in via proton symport (periplasm) (Kt2pp)
   H+ [periplasm] + Potassium [periplasm] → H+ [cytosol] + Potassium [cytosol]
   Genes: WP_073569989.1

9. Magnesium (Mg+2) ABC transporter (ubtake, periplasm) (MG2uabcpp), EC 3.6.3.2
   ATP [cytosol] + H2O [cytosol] + Magnesium [periplasm] → ADP [cytosol] + H+ [cytosol] + Magnesium [cytosol] + Phosphate [cytosol]
   Genes: WP_073571820.1 or WP_073572448.1

10. Manganese (Mn+2) transport out via proton antiport (periplasm) (MN2t3pp)
   Mn2+ [cytosol] + H+ [periplasm] → H+ [cytosol] + Mn2+ [periplasm]
   Genes: WP_073570755.1

11. Molybdate transport via ABC system (periplasm) (MOBDabcpp), EC 3.6.3.29
   ATP [cytosol] + H2O [cytosol] + Molybdate [periplasm] → ADP [cytosol] + H+ [cytosol] + Molybdate [cytosol] + Phosphate [cytosol]

12. Sodium transport out via proton antiport (cytoplasm to periplasm) (NAt3pp)
   Sodium [cytosol] + H+ [periplasm] → H+ [cytosol] + Sodium [periplasm]
   Genes: WP_073572626.1

13. Ammonia reversible transport (periplasm) (NH4tpp)
   Ammonium [periplasm] ⇌ Ammonium [cytosol]
   Genes: WP_073570627.1 (can also be spontaneous)

14. Nickle (Ni+2) transport out via proton antiport (periplasm) (NI2t3pp)
   Nickel [cytosol] + H+ [periplasm] → H+ [cytosol] + Nickel [periplasm]
   Genes: WP_073570755.1

15. Salmochelin S4 Fe III transport via ABC system periplasm (SALCHS4FEabcpp)
   ATP [cytosol] + H2O [cytosol] + Salmochelin-S4-Fe-III [periplasm] → ADP [cytosol] + H+ [cytosol] + Phosphate [cytosol] + Salmochelin-S4-Fe-III [cytosol]

16. Salmochelin S4 Fe III reduction Fe III unloading (SALCHS4FER1)
   FADH2 + 2 Salmochelin-S4-Fe-III → FAD + 2 Fe2+ + 2 H+ + 2 Salmochelin-S4  (cytosol)

17. Salmochelin S4 transport secretion periplasm (SALCHS4tex)
   H+ [periplasm] + Salmochelin-S4 [periplasm] → H+ [cytosol] + Salmochelin-S4 [extracellular space]

18. Sulfate transport in via proton symport (periplasm to cytoplasm) (SO4t2pp)
   H+ [periplasm] + Sulfate [periplasm] → H+ [cytosol] + Sulfate [cytosol]

19. Zinc (Zn+2) transport out via proton antiport (periplasm) (ZN2t3pp)
   Zinc [cytosol] + H+ [periplasm] → H+ [cytosol] + Zinc [periplasm]
   Genes: WP_073570755.1

20. Cadmium (Cd+2) transport out via proton antiport (periplasm) (CD2t3pp)
   Cadmium [cytosol] + H+ [periplasm] → H+ [cytosol] + Cadmium [periplasm]
   Genes: WP_073570755.1

21. Cadmium (+2) transport in via permease (no H+) (CD2tpp)
   Cadmium [periplasm] → Cadmium [cytosol]

22. Copper (Cu+2) ABC transporter (periplasm) (CU2abcpp), EC 3.6.3.4
   ATP [cytosol] + Cu2+ [cytosol] + H2O [cytosol] → ADP [cytosol] + H+ [cytosol] + Phosphate [cytosol] + Cu2+ [periplasm]
   Genes: WP_073572876.1

23. Copper transport in via permease (no H+) (CU2tpp)
   Cu2+ [periplasm] → Cu2+ [cytosol]